Phosphatidylserine biosynthesis in Grus americana

Class: Phospholipid metabolism. Proteins placed by automatic annotation (unreviewed entries).

Member: L-serine-phosphatidylethanolamine phosphatidyltransferase (EC 2.7.8.29). Genes: Ptdss1_1 (GRUAME_R08719, A0A850U908)
  a 1,2-diacyl-sn-glycero-3-phosphoethanolamine + L-serine = a 1,2-diacyl-sn-glycero-3-phospho-L-serine + ethanolamine [RHEA:27606]
  1-(1Z-octadecenyl)-2-(5Z,8Z,11Z,14Z- eicosatetraenoyl)-sn-glycero-3-phosphoethanolamine + L-serine = 1-(1Z-octadecenyl)-2-(5Z,8Z,11Z,14Z-eicosatetraenoyl)-sn-glycero-3-phospho-L-serine + ethanolamine [RHEA:41604]
  1-hexadecanoyl-2-(9Z-octadecenoyl)-sn-glycero-3-phosphoethanolamine + L-serine = 1-hexadecanoyl-2-(9Z-octadecenoyl)-sn-glycero-3-phospho-L-serine + ethanolamine [RHEA:41484]
  1-(1Z-octadecenyl)-2-(4Z,7Z,10Z,13Z,16Z,19Z-docosahexaenoyl)-sn-glycero-3-phosphoethanolamine + L-serine = 1-(1Z-octadecenyl)-2-(4Z,7Z,10Z,13Z,16Z,19Z-docosahexaenoyl)-sn-glycero-3-phospho-L-serine + ethanolamine [RHEA:41496]
  1-octadecanoyl-2-(9Z-octadecenoyl)-sn-glycero-3-phosphoethanolamine + L-serine = 1-octadecanoyl-2-(9Z-octadecenoyl)-sn-glycero-3-phospho-L-serine + ethanolamine [RHEA:40795]
  1-hexadecanoyl-2-(4Z,7Z,10Z,13Z,16Z,19Z-docosahexaenoyl)-sn-glycero-3-phosphoethanolamine + L-serine = 1-hexadecanoyl-2-(4Z,7Z,10Z,13Z,16Z,19Z-docosahexaenoyl)-sn-glycero-3-phosphoserine + ethanolamine [RHEA:41488]
  1-octadecanoyl-2-(5Z,8Z,11Z,14Z)-eicosatetraenoyl-sn-glycero-3-phosphoethanolamine + L-serine = 1-octadecanoyl-2-(5Z,8Z,11Z,14Z)-eicosatetraenoyl-sn-glycero-3-phosphoserine + ethanolamine [RHEA:41500]
  1-(1Z-octadecenyl)-2-(9Z-octadecenoyl)-sn-glycero-3-phosphoethanolamine + L-serine = 1-(1Z-octadecenyl)-2-(9Z-octadecenoyl)-sn-glycero-3-phospho-L-serine + ethanolamine [RHEA:41600]
  1-octadecanoyl-2-(4Z,7Z,10Z,13Z,16Z,19Z-docosahexaenoyl)-sn-glycero-3-phosphoethanolamine + L-serine = 1-octadecanoyl-2-(4Z,7Z,10Z,13Z,16Z,19Z-docosahexaenoyl)-sn-glycero-3-phosphoserine + ethanolamine [RHEA:41492]
Member: L-serine-phosphatidylethanolamine phosphatidyltransferase (EC 2.7.8.29). Genes: Ptdss1_0 (GRUAME_R09459, A0A850TPX3)
  a 1,2-diacyl-sn-glycero-3-phosphoethanolamine + L-serine = a 1,2-diacyl-sn-glycero-3-phospho-L-serine + ethanolamine [RHEA:27606]
  a 1,2-diacyl-sn-glycero-3-phosphocholine + L-serine = a 1,2-diacyl-sn-glycero-3-phospho-L-serine + choline [RHEA:45088]
